Sme2.5_01351.1_g00006.1 targets (part 2 of 2)
Solanum melongena, PlantRegMap

Method: promoter scan with the factor's binding motif, no further support

Genes with the motif in their promoter, continued:
Sme2.5_03465.1_g00006.1, Sme2.5_03475.1_g00003.1, Sme2.5_03475.1_g00007.1, Sme2.5_03475.1_g00011.1, Sme2.5_03476.1_g00004.1, Sme2.5_03478.1_g00003.1, Sme2.5_03505.1_g00001.1, Sme2.5_03533.1_g00001.1, Sme2.5_03545.1_g00003.1, Sme2.5_03554.1_g00008.1, Sme2.5_03559.1_g00005.1, Sme2.5_03572.1_g00001.1, Sme2.5_03584.1_g00003.1, Sme2.5_03587.1_g00002.1, Sme2.5_03590.1_g00008.1, Sme2.5_03591.1_g00005.1, Sme2.5_03603.1_g00006.1, Sme2.5_03615.1_g00002.1, Sme2.5_03635.1_g00001.1, Sme2.5_03637.1_g00009.1, Sme2.5_03639.1_g00005.1, Sme2.5_03650.1_g00003.1, Sme2.5_03658.1_g00008.1, Sme2.5_03670.1_g00005.1, Sme2.5_03676.1_g00006.1,
Sme2.5_03676.1_g00007.1, Sme2.5_03685.1_g00003.1, Sme2.5_03706.1_g00007.1, Sme2.5_03715.1_g00005.1, Sme2.5_03722.1_g00001.1, Sme2.5_03753.1_g00002.1, Sme2.5_03772.1_g00009.1, Sme2.5_03781.1_g00003.1, Sme2.5_03782.1_g00005.1, Sme2.5_03788.1_g00004.1, Sme2.5_03790.1_g00003.1, Sme2.5_03790.1_g00004.1, Sme2.5_03796.1_g00002.1, Sme2.5_03806.1_g00003.1, Sme2.5_03813.1_g00004.1, Sme2.5_03826.1_g00001.1, Sme2.5_03847.1_g00007.1, Sme2.5_03849.1_g00002.1, Sme2.5_03852.1_g00002.1, Sme2.5_03874.1_g00003.1, Sme2.5_03883.1_g00002.1, Sme2.5_03887.1_g00005.1, Sme2.5_03889.1_g00007.1, Sme2.5_03891.1_g00002.1, Sme2.5_03920.1_g00002.1,
Sme2.5_03921.1_g00003.1, Sme2.5_03929.1_g00001.1, Sme2.5_03943.1_g00002.1, Sme2.5_03948.1_g00002.1, Sme2.5_03969.1_g00004.1, Sme2.5_03975.1_g00005.1, Sme2.5_03976.1_g00004.1, Sme2.5_03999.1_g00002.1, Sme2.5_04022.1_g00006.1, Sme2.5_04029.1_g00005.1, Sme2.5_04044.1_g00006.1, Sme2.5_04061.1_g00005.1, Sme2.5_04062.1_g00004.1, Sme2.5_04110.1_g00006.1, Sme2.5_04138.1_g00004.1, Sme2.5_04141.1_g00001.1, Sme2.5_04148.1_g00001.1, Sme2.5_04153.1_g00002.1, Sme2.5_04176.1_g00003.1, Sme2.5_04197.1_g00004.1, Sme2.5_04205.1_g00003.1, Sme2.5_04208.1_g00001.1, Sme2.5_04225.1_g00001.1, Sme2.5_04233.1_g00004.1, Sme2.5_04238.1_g00004.1,
Sme2.5_04254.1_g00004.1, Sme2.5_04256.1_g00001.1, Sme2.5_04280.1_g00007.1, Sme2.5_04286.1_g00002.1, Sme2.5_04287.1_g00002.1, Sme2.5_04290.1_g00004.1, Sme2.5_04303.1_g00002.1, Sme2.5_04308.1_g00003.1, Sme2.5_04335.1_g00002.1, Sme2.5_04346.1_g00001.1, Sme2.5_04362.1_g00001.1, Sme2.5_04368.1_g00001.1, Sme2.5_04375.1_g00010.1, Sme2.5_04382.1_g00004.1, Sme2.5_04397.1_g00003.1, Sme2.5_04403.1_g00006.1, Sme2.5_04427.1_g00007.1, Sme2.5_04443.1_g00001.1, Sme2.5_04458.1_g00007.1, Sme2.5_04467.1_g00006.1, Sme2.5_04468.1_g00006.1, Sme2.5_04477.1_g00007.1, Sme2.5_04514.1_g00001.1, Sme2.5_04516.1_g00002.1, Sme2.5_04516.1_g00006.1,
Sme2.5_04532.1_g00002.1, Sme2.5_04548.1_g00001.1, Sme2.5_04552.1_g00005.1, Sme2.5_04560.1_g00006.1, Sme2.5_04565.1_g00002.1, Sme2.5_04611.1_g00005.1, Sme2.5_04637.1_g00006.1, Sme2.5_04650.1_g00003.1, Sme2.5_04655.1_g00001.1, Sme2.5_04668.1_g00002.1, Sme2.5_04692.1_g00001.1, Sme2.5_04696.1_g00005.1, Sme2.5_04703.1_g00003.1, Sme2.5_04711.1_g00005.1, Sme2.5_04718.1_g00004.1, Sme2.5_04725.1_g00001.1, Sme2.5_04726.1_g00004.1, Sme2.5_04730.1_g00002.1, Sme2.5_04732.1_g00003.1, Sme2.5_04750.1_g00006.1, Sme2.5_04752.1_g00004.1, Sme2.5_04760.1_g00002.1, Sme2.5_04762.1_g00002.1, Sme2.5_04765.1_g00001.1, Sme2.5_04767.1_g00004.1,
Sme2.5_04770.1_g00001.1, Sme2.5_04794.1_g00002.1, Sme2.5_04801.1_g00003.1, Sme2.5_04833.1_g00003.1, Sme2.5_04842.1_g00001.1, Sme2.5_04874.1_g00001.1, Sme2.5_04883.1_g00001.1, Sme2.5_04906.1_g00005.1, Sme2.5_04907.1_g00001.1, Sme2.5_04908.1_g00006.1, Sme2.5_04927.1_g00001.1, Sme2.5_04934.1_g00005.1, Sme2.5_04937.1_g00002.1, Sme2.5_04938.1_g00001.1, Sme2.5_04939.1_g00003.1, Sme2.5_04948.1_g00001.1, Sme2.5_04954.1_g00001.1, Sme2.5_04965.1_g00002.1, Sme2.5_04978.1_g00004.1, Sme2.5_04982.1_g00003.1, Sme2.5_04983.1_g00006.1, Sme2.5_04987.1_g00002.1, Sme2.5_04997.1_g00003.1, Sme2.5_05001.1_g00001.1, Sme2.5_05004.1_g00005.1,
Sme2.5_05038.1_g00002.1, Sme2.5_05061.1_g00002.1, Sme2.5_05082.1_g00002.1, Sme2.5_05084.1_g00001.1, Sme2.5_05086.1_g00005.1, Sme2.5_05096.1_g00001.1, Sme2.5_05123.1_g00001.1, Sme2.5_05132.1_g00002.1, Sme2.5_05147.1_g00004.1, Sme2.5_05149.1_g00002.1, Sme2.5_05181.1_g00002.1, Sme2.5_05212.1_g00002.1, Sme2.5_05215.1_g00001.1, Sme2.5_05218.1_g00002.1, Sme2.5_05240.1_g00006.1, Sme2.5_05242.1_g00003.1, Sme2.5_05242.1_g00004.1, Sme2.5_05250.1_g00003.1, Sme2.5_05252.1_g00001.1, Sme2.5_05254.1_g00005.1, Sme2.5_05273.1_g00002.1, Sme2.5_05283.1_g00003.1, Sme2.5_05295.1_g00003.1, Sme2.5_05305.1_g00008.1, Sme2.5_05328.1_g00001.1,
Sme2.5_05332.1_g00006.1, Sme2.5_05367.1_g00003.1, Sme2.5_05379.1_g00003.1, Sme2.5_05379.1_g00006.1, Sme2.5_05385.1_g00004.1, Sme2.5_05386.1_g00002.1, Sme2.5_05387.1_g00005.1, Sme2.5_05393.1_g00007.1, Sme2.5_05407.1_g00005.1, Sme2.5_05415.1_g00002.1, Sme2.5_05421.1_g00004.1, Sme2.5_05423.1_g00003.1, Sme2.5_05440.1_g00003.1, Sme2.5_05452.1_g00006.1, Sme2.5_05482.1_g00001.1, Sme2.5_05486.1_g00001.1, Sme2.5_05489.1_g00006.1, Sme2.5_05492.1_g00003.1, Sme2.5_05505.1_g00006.1, Sme2.5_05513.1_g00003.1, Sme2.5_05516.1_g00004.1, Sme2.5_05517.1_g00008.1, Sme2.5_05557.1_g00001.1, Sme2.5_05570.1_g00003.1, Sme2.5_05582.1_g00002.1,
Sme2.5_05605.1_g00004.1, Sme2.5_05626.1_g00001.1, Sme2.5_05664.1_g00004.1, Sme2.5_05676.1_g00004.1, Sme2.5_05704.1_g00002.1, Sme2.5_05713.1_g00005.1, Sme2.5_05723.1_g00004.1, Sme2.5_05729.1_g00001.1, Sme2.5_05733.1_g00007.1, Sme2.5_05748.1_g00004.1, Sme2.5_05755.1_g00001.1, Sme2.5_05774.1_g00005.1, Sme2.5_05781.1_g00004.1, Sme2.5_05785.1_g00006.1, Sme2.5_05787.1_g00007.1, Sme2.5_05807.1_g00003.1, Sme2.5_05807.1_g00005.1, Sme2.5_05820.1_g00001.1, Sme2.5_05859.1_g00005.1, Sme2.5_05879.1_g00003.1, Sme2.5_05948.1_g00004.1, Sme2.5_05953.1_g00001.1, Sme2.5_05963.1_g00001.1, Sme2.5_06006.1_g00004.1, Sme2.5_06027.1_g00004.1,
Sme2.5_06058.1_g00001.1, Sme2.5_06072.1_g00001.1, Sme2.5_06083.1_g00004.1, Sme2.5_06085.1_g00003.1, Sme2.5_06089.1_g00008.1, Sme2.5_06129.1_g00001.1, Sme2.5_06131.1_g00001.1, Sme2.5_06152.1_g00004.1, Sme2.5_06164.1_g00003.1, Sme2.5_06186.1_g00001.1, Sme2.5_06191.1_g00003.1, Sme2.5_06240.1_g00002.1, Sme2.5_06246.1_g00003.1, Sme2.5_06258.1_g00005.1, Sme2.5_06292.1_g00001.1, Sme2.5_06292.1_g00002.1, Sme2.5_06317.1_g00004.1, Sme2.5_06324.1_g00005.1, Sme2.5_06337.1_g00004.1, Sme2.5_06349.1_g00007.1, Sme2.5_06413.1_g00005.1, Sme2.5_06435.1_g00003.1, Sme2.5_06445.1_g00002.1, Sme2.5_06450.1_g00002.1, Sme2.5_06460.1_g00003.1,
Sme2.5_06463.1_g00003.1, Sme2.5_06466.1_g00003.1, Sme2.5_06479.1_g00001.1, Sme2.5_06489.1_g00002.1, Sme2.5_06507.1_g00004.1, Sme2.5_06525.1_g00003.1, Sme2.5_06530.1_g00001.1, Sme2.5_06530.1_g00002.1, Sme2.5_06540.1_g00003.1, Sme2.5_06544.1_g00001.1, Sme2.5_06551.1_g00002.1, Sme2.5_06554.1_g00005.1, Sme2.5_06569.1_g00003.1, Sme2.5_06575.1_g00004.1, Sme2.5_06597.1_g00002.1, Sme2.5_06598.1_g00004.1, Sme2.5_06605.1_g00006.1, Sme2.5_06619.1_g00009.1, Sme2.5_06629.1_g00004.1, Sme2.5_06670.1_g00003.1, Sme2.5_06680.1_g00002.1, Sme2.5_06698.1_g00003.1, Sme2.5_06706.1_g00004.1, Sme2.5_06713.1_g00002.1, Sme2.5_06713.1_g00006.1,
Sme2.5_06719.1_g00001.1, Sme2.5_06731.1_g00001.1, Sme2.5_06733.1_g00001.1, Sme2.5_06742.1_g00001.1, Sme2.5_06764.1_g00002.1, Sme2.5_06770.1_g00002.1, Sme2.5_06773.1_g00002.1, Sme2.5_06847.1_g00002.1, Sme2.5_06854.1_g00001.1, Sme2.5_06855.1_g00001.1, Sme2.5_06864.1_g00005.1, Sme2.5_06874.1_g00004.1, Sme2.5_06880.1_g00001.1, Sme2.5_06916.1_g00004.1, Sme2.5_06920.1_g00004.1, Sme2.5_06931.1_g00001.1, Sme2.5_06979.1_g00004.1, Sme2.5_06985.1_g00001.1, Sme2.5_07017.1_g00005.1, Sme2.5_07028.1_g00002.1, Sme2.5_07032.1_g00004.1, Sme2.5_07055.1_g00012.1, Sme2.5_07057.1_g00006.1, Sme2.5_07069.1_g00004.1, Sme2.5_07194.1_g00002.1,
Sme2.5_07215.1_g00003.1, Sme2.5_07215.1_g00004.1, Sme2.5_07221.1_g00001.1, Sme2.5_07243.1_g00002.1, Sme2.5_07288.1_g00003.1, Sme2.5_07309.1_g00002.1, Sme2.5_07322.1_g00003.1, Sme2.5_07342.1_g00003.1, Sme2.5_07349.1_g00002.1, Sme2.5_07376.1_g00002.1, Sme2.5_07385.1_g00004.1, Sme2.5_07427.1_g00001.1, Sme2.5_07434.1_g00002.1, Sme2.5_07452.1_g00005.1, Sme2.5_07543.1_g00002.1, Sme2.5_07548.1_g00002.1, Sme2.5_07561.1_g00001.1, Sme2.5_07589.1_g00002.1, Sme2.5_07596.1_g00001.1, Sme2.5_07601.1_g00001.1, Sme2.5_07601.1_g00002.1, Sme2.5_07638.1_g00002.1, Sme2.5_07679.1_g00002.1, Sme2.5_07680.1_g00001.1, Sme2.5_07730.1_g00002.1,
Sme2.5_07767.1_g00002.1, Sme2.5_07788.1_g00003.1, Sme2.5_07853.1_g00002.1, Sme2.5_07892.1_g00005.1, Sme2.5_07909.1_g00004.1, Sme2.5_07921.1_g00001.1, Sme2.5_07922.1_g00002.1, Sme2.5_07941.1_g00003.1, Sme2.5_07944.1_g00002.1, Sme2.5_07988.1_g00001.1, Sme2.5_08035.1_g00004.1, Sme2.5_08070.1_g00001.1, Sme2.5_08085.1_g00004.1, Sme2.5_08105.1_g00003.1, Sme2.5_08122.1_g00002.1, Sme2.5_08141.1_g00002.1, Sme2.5_08213.1_g00001.1, Sme2.5_08218.1_g00001.1, Sme2.5_08218.1_g00002.1, Sme2.5_08218.1_g00003.1, Sme2.5_08292.1_g00001.1, Sme2.5_08325.1_g00002.1, Sme2.5_08338.1_g00005.1, Sme2.5_08339.1_g00002.1, Sme2.5_08347.1_g00003.1,
Sme2.5_08376.1_g00002.1, Sme2.5_08381.1_g00003.1, Sme2.5_08403.1_g00002.1, Sme2.5_08420.1_g00001.1, Sme2.5_08462.1_g00002.1, Sme2.5_08495.1_g00003.1, Sme2.5_08508.1_g00001.1, Sme2.5_08508.1_g00005.1, Sme2.5_08517.1_g00001.1, Sme2.5_08547.1_g00001.1, Sme2.5_08566.1_g00003.1, Sme2.5_08576.1_g00001.1, Sme2.5_08590.1_g00002.1, Sme2.5_08597.1_g00002.1, Sme2.5_08604.1_g00001.1, Sme2.5_08654.1_g00003.1, Sme2.5_08705.1_g00002.1, Sme2.5_08713.1_g00005.1, Sme2.5_08722.1_g00003.1, Sme2.5_08732.1_g00001.1, Sme2.5_08747.1_g00002.1, Sme2.5_08767.1_g00002.1, Sme2.5_08800.1_g00003.1, Sme2.5_08806.1_g00002.1, Sme2.5_08864.1_g00001.1,
Sme2.5_08880.1_g00002.1, Sme2.5_08913.1_g00003.1, Sme2.5_08916.1_g00004.1, Sme2.5_08918.1_g00002.1, Sme2.5_08926.1_g00001.1, Sme2.5_08940.1_g00001.1, Sme2.5_09012.1_g00005.1, Sme2.5_09054.1_g00001.1, Sme2.5_09059.1_g00001.1, Sme2.5_09073.1_g00001.1, Sme2.5_09098.1_g00001.1, Sme2.5_09121.1_g00003.1, Sme2.5_09152.1_g00002.1, Sme2.5_09180.1_g00002.1, Sme2.5_09184.1_g00002.1, Sme2.5_09271.1_g00002.1, Sme2.5_09313.1_g00002.1, Sme2.5_09339.1_g00001.1, Sme2.5_09372.1_g00002.1, Sme2.5_09375.1_g00003.1, Sme2.5_09416.1_g00002.1, Sme2.5_09416.1_g00003.1, Sme2.5_09419.1_g00002.1, Sme2.5_09425.1_g00002.1, Sme2.5_09433.1_g00003.1,
Sme2.5_09433.1_g00004.1, Sme2.5_09525.1_g00002.1, Sme2.5_09528.1_g00002.1, Sme2.5_09662.1_g00007.1, Sme2.5_09681.1_g00001.1, Sme2.5_09694.1_g00001.1, Sme2.5_09695.1_g00001.1, Sme2.5_09724.1_g00001.1, Sme2.5_09733.1_g00001.1, Sme2.5_09746.1_g00004.1, Sme2.5_09785.1_g00001.1, Sme2.5_09804.1_g00003.1, Sme2.5_09812.1_g00003.1, Sme2.5_09842.1_g00001.1, Sme2.5_09845.1_g00001.1, Sme2.5_09852.1_g00001.1, Sme2.5_09921.1_g00002.1, Sme2.5_09966.1_g00002.1, Sme2.5_10040.1_g00002.1, Sme2.5_10058.1_g00008.1, Sme2.5_10098.1_g00003.1, Sme2.5_10098.1_g00004.1, Sme2.5_10141.1_g00003.1, Sme2.5_10201.1_g00003.1, Sme2.5_10216.1_g00001.1,
Sme2.5_10251.1_g00001.1, Sme2.5_10258.1_g00003.1, Sme2.5_10294.1_g00001.1, Sme2.5_10321.1_g00003.1, Sme2.5_10358.1_g00002.1, Sme2.5_10369.1_g00002.1, Sme2.5_10388.1_g00003.1, Sme2.5_10545.1_g00002.1, Sme2.5_10557.1_g00001.1, Sme2.5_10603.1_g00002.1, Sme2.5_10735.1_g00003.1, Sme2.5_10788.1_g00003.1, Sme2.5_10790.1_g00001.1, Sme2.5_10807.1_g00006.1, Sme2.5_10812.1_g00003.1, Sme2.5_10854.1_g00003.1, Sme2.5_10858.1_g00001.1, Sme2.5_10858.1_g00002.1, Sme2.5_10863.1_g00001.1, Sme2.5_10864.1_g00002.1, Sme2.5_11014.1_g00003.1, Sme2.5_11022.1_g00004.1, Sme2.5_11030.1_g00001.1, Sme2.5_11077.1_g00001.1, Sme2.5_11088.1_g00002.1,
Sme2.5_11113.1_g00002.1, Sme2.5_11175.1_g00004.1, Sme2.5_11207.1_g00001.1, Sme2.5_11232.1_g00001.1, Sme2.5_11232.1_g00002.1, Sme2.5_11298.1_g00002.1, Sme2.5_11299.1_g00003.1, Sme2.5_11442.1_g00002.1, Sme2.5_11564.1_g00001.1, Sme2.5_11567.1_g00002.1, Sme2.5_11580.1_g00001.1, Sme2.5_11664.1_g00003.1, Sme2.5_11668.1_g00001.1, Sme2.5_11669.1_g00005.1, Sme2.5_11670.1_g00001.1, Sme2.5_11831.1_g00002.1, Sme2.5_11843.1_g00001.1, Sme2.5_11855.1_g00004.1, Sme2.5_11966.1_g00002.1, Sme2.5_11978.1_g00001.1, Sme2.5_11981.1_g00003.1, Sme2.5_11999.1_g00001.1, Sme2.5_12101.1_g00002.1, Sme2.5_12211.1_g00003.1, Sme2.5_12248.1_g00002.1,
Sme2.5_12250.1_g00001.1, Sme2.5_12266.1_g00001.1, Sme2.5_12289.1_g00002.1, Sme2.5_12293.1_g00004.1, Sme2.5_12343.1_g00002.1, Sme2.5_12348.1_g00001.1, Sme2.5_12411.1_g00001.1, Sme2.5_12455.1_g00002.1, Sme2.5_12457.1_g00003.1, Sme2.5_12510.1_g00002.1, Sme2.5_12516.1_g00001.1, Sme2.5_12530.1_g00003.1, Sme2.5_12535.1_g00001.1, Sme2.5_12535.1_g00002.1, Sme2.5_12574.1_g00003.1, Sme2.5_12698.1_g00001.1, Sme2.5_12752.1_g00002.1, Sme2.5_12851.1_g00002.1, Sme2.5_12877.1_g00002.1, Sme2.5_12892.1_g00002.1, Sme2.5_12989.1_g00001.1, Sme2.5_12990.1_g00001.1, Sme2.5_13019.1_g00001.1, Sme2.5_13041.1_g00001.1, Sme2.5_13048.1_g00001.1,
Sme2.5_13113.1_g00001.1, Sme2.5_13212.1_g00001.1, Sme2.5_13338.1_g00001.1, Sme2.5_13415.1_g00002.1, Sme2.5_13496.1_g00001.1, Sme2.5_13549.1_g00002.1, Sme2.5_13557.1_g00003.1, Sme2.5_13587.1_g00001.1, Sme2.5_13599.1_g00002.1, Sme2.5_13665.1_g00001.1, Sme2.5_13681.1_g00001.1, Sme2.5_13737.1_g00001.1, Sme2.5_13809.1_g00002.1, Sme2.5_13886.1_g00001.1, Sme2.5_13986.1_g00001.1, Sme2.5_14202.1_g00001.1, Sme2.5_14318.1_g00001.1, Sme2.5_14326.1_g00002.1, Sme2.5_14340.1_g00002.1, Sme2.5_14348.1_g00002.1, Sme2.5_14389.1_g00001.1, Sme2.5_14456.1_g00002.1, Sme2.5_14540.1_g00002.1, Sme2.5_14551.1_g00003.1, Sme2.5_14613.1_g00002.1,
Sme2.5_14725.1_g00001.1, Sme2.5_14762.1_g00001.1, Sme2.5_14763.1_g00002.1, Sme2.5_14953.1_g00004.1, Sme2.5_14966.1_g00001.1, Sme2.5_14966.1_g00002.1, Sme2.5_14981.1_g00002.1, Sme2.5_15135.1_g00001.1, Sme2.5_15353.1_g00003.1, Sme2.5_15456.1_g00002.1, Sme2.5_15713.1_g00002.1, Sme2.5_15780.1_g00001.1, Sme2.5_15873.1_g00001.1, Sme2.5_15881.1_g00001.1, Sme2.5_15900.1_g00003.1, Sme2.5_15986.1_g00001.1, Sme2.5_16059.1_g00001.1, Sme2.5_16364.1_g00001.1, Sme2.5_16404.1_g00001.1, Sme2.5_16457.1_g00002.1, Sme2.5_16475.1_g00001.1, Sme2.5_16487.1_g00002.1, Sme2.5_16505.1_g00001.1, Sme2.5_16576.1_g00001.1, Sme2.5_16583.1_g00001.1,
Sme2.5_16681.1_g00002.1, Sme2.5_16694.1_g00001.1, Sme2.5_16765.1_g00001.1, Sme2.5_16775.1_g00001.1, Sme2.5_16843.1_g00001.1, Sme2.5_16875.1_g00001.1, Sme2.5_16898.1_g00001.1, Sme2.5_17068.1_g00001.1, Sme2.5_17094.1_g00003.1, Sme2.5_17229.1_g00001.1, Sme2.5_17238.1_g00004.1, Sme2.5_17310.1_g00001.1, Sme2.5_17340.1_g00001.1, Sme2.5_17445.1_g00001.1, Sme2.5_17469.1_g00002.1, Sme2.5_17538.1_g00001.1, Sme2.5_17627.1_g00001.1, Sme2.5_17655.1_g00001.1, Sme2.5_17805.1_g00001.1, Sme2.5_17879.1_g00001.1, Sme2.5_18348.1_g00001.1, Sme2.5_18383.1_g00001.1, Sme2.5_18424.1_g00001.1, Sme2.5_18462.1_g00001.1, Sme2.5_18511.1_g00002.1,
Sme2.5_18515.1_g00001.1, Sme2.5_18639.1_g00001.1, Sme2.5_18695.1_g00002.1, Sme2.5_18754.1_g00002.1, Sme2.5_18845.1_g00002.1, Sme2.5_18877.1_g00001.1, Sme2.5_18962.1_g00002.1, Sme2.5_19572.1_g00001.1, Sme2.5_19589.1_g00002.1, Sme2.5_19813.1_g00001.1, Sme2.5_20003.1_g00002.1, Sme2.5_20144.1_g00003.1, Sme2.5_20349.1_g00001.1, Sme2.5_20609.1_g00001.1, Sme2.5_20703.1_g00001.1, Sme2.5_20831.1_g00001.1, Sme2.5_20863.1_g00003.1, Sme2.5_20932.1_g00001.1, Sme2.5_20964.1_g00001.1, Sme2.5_21157.1_g00001.1, Sme2.5_21204.1_g00001.1, Sme2.5_21325.1_g00001.1, Sme2.5_21330.1_g00001.1, Sme2.5_21346.1_g00001.1, Sme2.5_21415.1_g00001.1,
Sme2.5_21693.1_g00001.1, Sme2.5_21974.1_g00001.1, Sme2.5_22064.1_g00001.1, Sme2.5_22210.1_g00002.1, Sme2.5_22356.1_g00001.1, Sme2.5_22448.1_g00001.1, Sme2.5_23008.1_g00001.1, Sme2.5_23068.1_g00001.1, Sme2.5_23184.1_g00001.1, Sme2.5_23749.1_g00001.1, Sme2.5_23850.1_g00001.1, Sme2.5_24206.1_g00002.1, Sme2.5_25218.1_g00001.1, Sme2.5_26161.1_g00001.1, Sme2.5_26344.1_g00001.1, Sme2.5_27027.1_g00001.1, Sme2.5_27596.1_g00001.1, Sme2.5_27818.1_g00001.1, Sme2.5_27934.1_g00001.1, Sme2.5_28349.1_g00001.1, Sme2.5_29043.1_g00001.1, Sme2.5_29371.1_g00001.1, Sme2.5_30038.1_g00002.1, Sme2.5_30395.1_g00001.1, Sme2.5_30928.1_g00001.1,
Sme2.5_31741.1_g00001.1, Sme2.5_31857.1_g00001.1, Sme2.5_32330.1_g00001.1, Sme2.5_32336.1_g00001.1
